L-arginine biosynthesis in Mucilaginibacter aquatilis

Class: Amino-acid biosynthesis. Proteins placed by automatic annotation (unreviewed entries).

Sub-pathway: N(2)-acetyl-L-ornithine from L-glutamate
Step 2 of 4: acetylglutamate kinase (EC 2.7.2.8). Genes: argB (GO816_11965, A0A6I4IQK3)
  N-acetyl-L-glutamate + ATP = N-acetyl-L-glutamyl 5-phosphate + ADP [RHEA:14629]
Step 3 of 4: N-acetyl-gamma-glutamyl-phosphate reductase (EC 1.2.1.38). Genes: argC (GO816_12275, A0A6I4I9N0)
  N-acetyl-L-glutamate 5-semialdehyde + phosphate + NADP(+) = N-acetyl-L-glutamyl 5-phosphate + NADPH + H(+) [RHEA:21588]

Sub-pathway: carbamoyl phosphate from bicarbonate
Step 1 of 1: carbamoyl-phosphate synthase (glutamine-hydrolyzing) (EC 6.3.5.5). Genes: carA (GO816_01535, A0A6I4I6N7)
  hydrogencarbonate + L-glutamine + 2 ATP + H2O = carbamoyl phosphate + L-glutamate + 2 ADP + phosphate + 2 H(+) [RHEA:18633]
  L-glutamine + H2O = L-glutamate + NH4(+) [RHEA:15889]

Sub-pathway: L-arginine from L-ornithine and carbamoyl phosphate
Step 3 of 3: argininosuccinate lyase (EC 4.3.2.1). Genes: argH (GO816_17395, A0A6I4ICN2)
  2-(N(omega)-L-arginino)succinate = fumarate + L-arginine [RHEA:24020]

Not placed at a step:
Member: N-succinylornithine carbamoyltransferase (EC 2.1.3.11). Genes: argF' (GO816_12285, A0A6I4IAE3)
  N(2)-succinyl-L-ornithine + carbamoyl phosphate = N(2)-succinyl-L-citrulline + phosphate + H(+) [RHEA:25884]
Other members. Genes: argG (GO816_12265, A0A6I4IQL6)
